Responses to stimuli: biotic stimuli and stresses

Organism: Oryza brachyantha
Source: Plant Reactome R-OBR-9612650; GO: response to stimulus (GO:0050896)

Inferred computationally, by protein orthology, from the curated rice pathway; names of forms and residue numbers follow that pathway's proteins.

Sub-pathways:
- Recognition of fungal and bacterial pathogens and immunity response

Participating genes (sub-pathways included) (11): LOC102702221, LOC102707058, LOC102710592, LOC102711681, LOC102714037, LOC102718495, OB01G46050, OB03G12670, OB06G16310, OB07G30310, OB12G23180